A KEGG organism pathway
Organism: Ewingella americana (Prokaryotes > Bacteria > Enterobacteria > Ewingella)
Projected from a reference pathway through KEGG orthologs, so not all of it need apply to this organism.
Only part of this genome's gene assignments is listed here.

Reactions:
* L-Tyrosine => L-Tyrosyl-tRNA(Tyr). ATP + L-Tyrosine + tRNA(Tyr) <=> AMP + Diphosphate + L-Tyrosyl-tRNA(Tyr) (R02918, EC 6.1.1.1). Catalysed by tyrosyl-tRNA synthetase: tyrS (GXP68_08605).
* L-Alanine => L-Alanyl-tRNA. ATP + L-Alanine + tRNA(Ala) <=> AMP + Diphosphate + L-Alanyl-tRNA (R03038, EC 6.1.1.7). Catalysed by alanyl-tRNA synthetase: alaS (GXP68_16720).
* L-Arginine => L-Arginyl-tRNA(Arg). ATP + L-Arginine + tRNA(Arg) <=> AMP + Diphosphate + L-Arginyl-tRNA(Arg) (R03646, EC 6.1.1.19). Catalysed by arginyl-tRNA synthetase: argS (GXP68_09550).
* L-Asparagine => L-Asparaginyl-tRNA(Asn). ATP + L-Asparagine + tRNA(Asn) <=> AMP + Diphosphate + L-Asparaginyl-tRNA(Asn) (R03648, EC 6.1.1.22). Catalysed by asparaginyl-tRNA synthetase: asnS (GXP68_13595).
* L-Cysteine => L-Cysteinyl-tRNA(Cys). ATP + L-Cysteine + tRNA(Cys) <=> AMP + Diphosphate + L-Cysteinyl-tRNA(Cys) (R03650, EC 6.1.1.16). Catalysed by cysteinyl-tRNA synthetase: cysS (GXP68_04965).
* L-Glutamine => Glutaminyl-tRNA. ATP + L-Glutamine + tRNA(Gln) <=> AMP + Diphosphate + Glutaminyl-tRNA (R03652, EC 6.1.1.18). Catalysed by glutaminyl-tRNA synthetase: glnS (GXP68_15080).
* Glycine => Glycyl-tRNA(Gly). ATP + Glycine + tRNA(Gly) <=> AMP + Diphosphate + Glycyl-tRNA(Gly) (R03654, EC 6.1.1.14). Catalysed by glycyl-tRNA synthetase alpha chain: glyQ (GXP68_00125); glycyl-tRNA synthetase beta chain: glyS (GXP68_00130).
* L-Histidine => L-Histidyl-tRNA(His). ATP + L-Histidine + tRNA(His) <=> AMP + Diphosphate + L-Histidyl-tRNA(His) (R03655, EC 6.1.1.21). Catalysed by histidyl-tRNA synthetase: hisS (GXP68_15560).
* L-Isoleucine => L-Isoleucyl-tRNA(Ile). ATP + L-Isoleucine + tRNA(Ile) <=> AMP + Diphosphate + L-Isoleucyl-tRNA(Ile) (R03656, EC 6.1.1.5). Catalysed by isoleucyl-tRNA synthetase: ileS (GXP68_17685).
* L-Leucine => L-Leucyl-tRNA. ATP + L-Leucine + tRNA(Leu) <=> AMP + Diphosphate + L-Leucyl-tRNA (R03657, EC 6.1.1.4). Catalysed by leucyl-tRNA synthetase: leuS (GXP68_15200).
* L-Lysine => L-Lysyl-tRNA. ATP + L-Lysine + tRNA(Lys) <=> AMP + Diphosphate + L-Lysyl-tRNA (R03658, EC 6.1.1.6). Catalysed by lysyl-tRNA synthetase, class II: lysS (GXP68_03120).
* L-Methionine => L-Methionyl-tRNA. ATP + L-Methionine + tRNA(Met) <=> AMP + Diphosphate + L-Methionyl-tRNA (R03659, EC 6.1.1.10). Catalysed by methionyl-tRNA synthetase: metG (GXP68_11820).
* L-Methionyl-tRNA + 10-Formyltetrahydrofolate <=> Tetrahydrofolate + N-Formylmethionyl-tRNA (R03940, EC 2.1.2.9). Catalysed by methionyl-tRNA formyltransferase: fmt (GXP68_01600).
* L-Phenylalanine => L-Phenylalanyl-tRNA(Phe). ATP + L-Phenylalanine + tRNA(Phe) <=> AMP + Diphosphate + L-Phenylalanyl-tRNA(Phe) (R03660, EC 6.1.1.20). Catalysed by phenylalanyl-tRNA synthetase alpha chain: pheS (GXP68_08265); phenylalanyl-tRNA synthetase beta chain: pheT (GXP68_08270).
* L-Proline => L-Prolyl-tRNA(Pro). ATP + L-Proline + tRNA(Pro) <=> AMP + Diphosphate + L-Prolyl-tRNA(Pro) (R03661, EC 6.1.1.15). Catalysed by prolyl-tRNA synthetase: proS (GXP68_03705).
* L-Serine => L-Seryl-tRNA(Ser). ATP + L-Serine + tRNA(Ser) <=> AMP + Diphosphate + L-Seryl-tRNA(Ser) (R03662, EC 6.1.1.11). Catalysed by seryl-tRNA synthetase: serS (GXP68_13775).
* L-Threonine => L-Threonyl-tRNA(Thr). ATP + L-Threonine + tRNA(Thr) <=> AMP + Diphosphate + L-Threonyl-tRNA(Thr) (R03663, EC 6.1.1.3). Catalysed by threonyl-tRNA synthetase: thrS (GXP68_08240).
* L-Tryptophan => L-Tryptophanyl-tRNA(Trp). ATP + L-Tryptophan + tRNA(Trp) <=> AMP + Diphosphate + L-Tryptophanyl-tRNA(Trp) (R03664, EC 6.1.1.2). Catalysed by tryptophanyl-tRNA synthetase: trpS (GXP68_01110).
* L-Valine => L-Valyl-tRNA(Val). ATP + L-Valine + tRNA(Val) <=> AMP + Diphosphate + L-Valyl-tRNA(Val) (R03665, EC 6.1.1.9). Catalysed by valyl-tRNA synthetase: GXP68_18430.
* L-Aspartate => L-Aspartyl-tRNA(Asp). tRNA(Asp) + L-Aspartate + ATP <=> L-Aspartyl-tRNA(Asp) + Diphosphate + AMP (R05577, EC 6.1.1.12). Catalysed by aspartyl-tRNA synthetase: aspS (GXP68_09600).
* L-Glutamate => L-Glutamyl-tRNA(Glu). tRNA(Glu) + L-Glutamate + ATP <=> L-Glutamyl-tRNA(Glu) + Diphosphate + AMP (R05578, EC 6.1.1.17). Catalysed by glutamyl-tRNA synthetase: gltX (GXP68_06140).
* L-Serine => L-Seryl-tRNA(Sec). ATP + L-Serine + tRNA(Sec) <=> AMP + Diphosphate + L-Seryl-tRNA(Sec) (R08218, EC 6.1.1.11). Catalysed by seryl-tRNA synthetase: serS.
* L-Seryl-tRNA(Sec) => L-Selenocysteinyl-tRNA(Sec). L-Seryl-tRNA(Sec) + Selenophosphoric acid <=> L-Selenocysteinyl-tRNA(Sec) + Orthophosphate (R08219, EC 2.9.1.1). Catalysed by L-seryl-tRNA(Ser) seleniumtransferase: GXP68_18635.

Other genes on the map:
* GXP68_16705: tRNA-Arg [K14219]
* GXP68_07305: tRNA-Asn [K14220]
* GXP68_16455: tRNA-Asp [K14221]
* GXP68_07420: tRNA-Cys [K14222]
* GXP68_01645: tRNA-Ile [K14227]
* GXP68_19625: tRNA-Phe [K14231]

Name of this pathway: Aminoacyl-tRNA biosynthesis - Ewingella americana
KEGG pathway eame00970
Class: Genetic Information Processing > Translation
